Butanoate metabolism in Roseivivax lentus DSM 29430
Subsystem of EMBL GEMs Roseivivax lentus DSM 29430, a genome-scale metabolic model of Roseivivax lentus DSM 29430. It holds 3 reactions and 3 genes.
The model file names no subsystems; reactions are grouped by the subsystem or pathway that their identifiers have in BiGG, VMH, KEGG or MetaCyc, so a group may be only a fragment of its pathway.

- NAD+ + R Acetoin => H+ + NADH + Diacetyl in the cytosol. Acetoin dehydrogenase (EC 1.1.1.303), encoded by WP_076449520.1.
- NADP+ + R Acetoin => H+ + NADPH + Diacetyl in the cytosol. Acetoin dehydrogenase, encoded by WP_076449520.1.
- CO2 + H2O <=> H+ + Bicarbonate in the cytosol. HCO3 equilibration reaction (EC 4.2.1.1), encoded by WP_076447839.1 or WP_076449162.1 (can also be spontaneous).

Genes: WP_076449520.1, WP_076447839.1, WP_076449162.1